Organism: Diaporthe ampelina. Proteins placed by automatic annotation (unreviewed entries).

Member: molybdopterin-synthase adenylyltransferase (EC 2.7.7.80); molybdopterin synthase sulfurtransferase (EC 2.8.1.11). Genes: uba4 (UCDDA912_g04714, A0A0G2FMR7)
  [molybdopterin-synthase sulfur-carrier protein]-C-terminal Gly-Gly + ATP + H(+) = [molybdopterin-synthase sulfur-carrier protein]-C-terminal Gly-Gly-AMP + diphosphate [RHEA:43616]
  [molybdopterin-synthase sulfur-carrier protein]-C-terminal Gly-Gly-AMP + S-sulfanyl-L-cysteinyl-[cysteine desulfurase] + AH2 = [molybdopterin-synthase sulfur-carrier protein]-C-terminal-Gly-aminoethanethioate + L-cysteinyl-[cysteine desulfurase] + A + AMP + 2 H(+) [RHEA:48612]
Member: tRNA carboxymethyluridine synthase (EC 2.3.1.311). Genes: UCDDA912_g05680 (A0A0G2FJU7)
  uridine(34) in tRNA + acetyl-CoA + S-adenosyl-L-methionine + H2O = 5-(carboxymethyl)uridine(34) in tRNA + 5'-deoxyadenosine + L-methionine + CoA + 2 H(+) [RHEA:61020]
Other members. Genes: UCDDA912_g08615 (A0A0G2FB54), UCDDA912_g00430 (A0A0G2FZM7), NCS2 (UCDDA912_g01134, A0A0G2HVW5), UCDDA912_g05320 (A0A0G2I441), NCS6 (UCDDA912_g04277, A0A0G2I755), URM1 (UCDDA912_g00429, A0A0G2IGB0)

Pathway: 5-methoxycarbonylmethyl-2-thiouridine-tRNA biosynthesis (trna modification) in Diaporthe ampelina.
